Beta-alanine biosynthesis in Sciurus vulgaris

Class: Amino-acid biosynthesis. Proteins placed by automatic annotation (unreviewed entries).

Member: dihydropyrimidine dehydrogenase (NADP(+)) (EC 1.3.1.2). Genes: DPYD (A0A8D2AGR1)
  5,6-dihydrouracil + NADP(+) = uracil + NADPH + H(+) [RHEA:18093]
  5,6-dihydrothymine + NADP(+) = thymine + NADPH + H(+) [RHEA:58284]
